Organism: Fodinibius halophilus. Proteins placed by automatic annotation (unreviewed entries).

Sub-pathway: glycine from L-serine
Step 1 of 1: glycine hydroxymethyltransferase (EC 2.1.2.1). Genes: glyA (G3569_05795, A0A6M1SWD1)
  (6R)-5,10-methylene-5,6,7,8-tetrahydrofolate + glycine + H2O = (6S)-5,6,7,8-tetrahydrofolate + L-serine [RHEA:15481]

Pathway: glycine biosynthesis (amino-acid biosynthesis) in Fodinibius halophilus.
